MapMan bin: Photosynthesis > photophosphorylation > Cytb6/f to PS-I electron carriers > plastocyanin copper-protein (PetE)
Species: Olea europaea
Database: MapMan bin assignment (PLAZA 5.0)
Identifier: 1.1.3.1
Parent bin: Photosynthesis > photophosphorylation > Cytb6/f to PS-I electron carriers

Genes assigned to this bin (3):
- Oeu021483.1
- Oeu027609.1
- Oeu051143.1
